Pathway: Phenylalanine metabolism - Ictalurus punctatus (channel catfish)
KEGG pathway ipu00360
Organism: Ictalurus punctatus (channel catfish) (Eukaryotes > Animals > Fishes > Siluriformes)
Projected from a reference pathway through KEGG orthologs, so not all of it need apply to this organism.
Class: Metabolism > Amino acid metabolism

## Reactions
- Phenylpyruvate <=> L-Phenylalanine. L-Phenylalanine + 2-Oxoglutarate <=> Phenylpyruvate + L-Glutamate (R00694, EC 2.6.1.1, 2.6.1.5). Catalysed by tyrosine aminotransferase: tat (108264225); aspartate aminotransferase, cytoplasmic: got1 (100304844), got1l1 (108265709); aspartate aminotransferase, mitochondrial: got2a (100528312).
- Phenylpyruvate => 2-Hydroxyphenylacetate. Phenylpyruvate + Oxygen <=> 2-Hydroxyphenylacetate + CO2 (R01372, EC 1.13.11.27). Catalysed by 4-hydroxyphenylpyruvate dioxygenase: hpda (108260398), 108264894.
- Phenylacetaldehyde <=> Phenylacetic acid. Phenylacetaldehyde + NAD+ + H2O <=> Phenylacetic acid + NADH + H+ (R02536, EC 1.2.1.5). Catalysed by aldehyde dehydrogenase (NAD(P)+): aldh3b1 (108258475).
- Phenylacetaldehyde <=> Phenylacetic acid. Phenylacetaldehyde + NADP+ + H2O <=> Phenylacetic acid + NADPH + H+ (R02537, EC 1.2.1.5). Catalysed by aldehyde dehydrogenase (NAD(P)+): aldh3b1.
- Phenylpyruvate <=> 2-Hydroxy-3-phenylpropenoate (R01378, EC 5.3.2.1). Catalysed by phenylpyruvate tautomerase: mif (100305114).
- L-Phenylalanine => Phenylpyruvate. L-Phenylalanine + H2O + Oxygen <=> Phenylpyruvate + Ammonia + Hydrogen peroxide (R00689, EC 1.4.3.2). Catalysed by L-amino-acid oxidase: il4i1 (108277784).
- L-Phenylalanine => Phenethylamine. L-Phenylalanine <=> Phenethylamine + CO2 (R00699, EC 4.1.1.28). Catalysed by aromatic-L-amino-acid/L-tryptophan decarboxylase: ddc (108275746).
- Phenethylamine <=> Phenylacetaldehyde. Phenethylamine + Oxygen + H2O <=> Phenylacetaldehyde + Ammonia + Hydrogen peroxide (R02613, EC 1.4.3.21, 1.4.3.4). Catalysed by monoamine oxidase: maoa (108266753), si:ch211-127i16.2 (108276518); primary-amine oxidase: aoc2 (108276610).
- L-Phenylalanine => L-Tyrosine. Tetrahydrobiopterin + L-Phenylalanine + Oxygen <=> Dihydrobiopterin + L-Tyrosine + H2O (R01795, EC 1.14.16.1). Catalysed by phenylalanine-4-hydroxylase: pah (108279870).
